Sobic.006G201600 targets
Sorghum bicolor, PlantRegMap

Method: promoter motif matches that lie in conserved elements or pass the FunTFBS conservation filter

Targets with a functional binding site (FunTFBS) (1):
Sobic.003G020600

Targets with a motif in a conserved element (23):
Sobic.005G139150 Sobic.001G484100 Sobic.004G181400 Sobic.001G275600 Sobic.002G009100 Sobic.004G312700 Sobic.006G028600 Sobic.008G126500 Sobic.004G291700 Sobic.004G122000 Sobic.010G169700 Sobic.001G365700 Sobic.004G297000 Sobic.002G230900 Sobic.001G544000 Sobic.005G139075 Sobic.001G400101 Sobic.004G030501 Sobic.003G095800 Sobic.003G418900 Sobic.006G261300 Sobic.003G108800 Sobic.009G042900
